# RNA polymerase - Haloarcula hispanica N601
KEGG pathway hhn03020
Organism: Haloarcula hispanica N601 (Prokaryotes > Archaea > Methanobacteriota > Haloarcula)
Projected from a reference pathway through KEGG orthologs, so not all of it need apply to this organism.
Class: Genetic Information Processing > Transcription

Genes
- HISP_14545: DNA-directed RNA polymerase subunit B' [K03044; EC 2.7.7.6]
- HISP_14550: DNA-directed RNA polymerase subunit B'' [K03045; EC 2.7.7.6]
- HISP_14540: DNA-directed RNA polymerase subunit A' [K03041; EC 2.7.7.6]
- HISP_14535: DNA-directed RNA polymerase subunit A'' [K03042; EC 2.7.7.6]
- HISP_04250: DNA-directed RNA polymerase subunit D [K03047; EC 2.7.7.6]
- HISP_10045: DNA-directed RNA polymerase subunit L [K03056; EC 2.7.7.6]
- HISP_00615: DNA-directed RNA polymerase subunit E' [K03049; EC 2.7.7.6]
- HISP_05160: DNA-directed RNA polymerase subunit F [K03051; EC 2.7.7.6]
- HISP_14555: DNA-directed RNA polymerase subunit H [K03053; EC 2.7.7.6]
- rpoK (HISP_04280): DNA-directed RNA polymerase subunit K [K03055; EC 2.7.7.6]
- HISP_04275: DNA-directed RNA polymerase subunit N [K03058; EC 2.7.7.6]
- rpoP (HISP_11250): DNA-directed RNA polymerase subunit P [K03059; EC 2.7.7.6]
